# Inflammatory mediator regulation of TRP channels - Ursus americanus (American black bear)
KEGG pathway uar04750
Organism: Ursus americanus (American black bear) (Eukaryotes > Animals > Mammals > Carnivora)
Derived from the reference map by orthology, which does not show that the pathway is active here.
Class: Organismal Systems > Sensory system

The TRP channels that exhibit a unique response to temperature have been given the name thermo-TRPs. Among all thermo- TRP channels, TRPV1-4, TRPM8, and TRPA1 are expressed in subsets of nociceptive dorsal root ganglion (DRG) neuron cell bodies including their peripheral and central projections. These channels can be modulated indirectly by inflammatory mediators such as PGE2, bradykinin, ATP, NGF, and proinflammatory cytokines that are generated during tissue injury. While the noxious heat receptor TRPV1 is sensitized (that is, their excitability can be increased) by post-translational modifications upon activation of G-protein coupled receptors (GPCRs) or tyrosine kinase receptors, the receptors for inflammatory mediators, the same action appears to mainly desensitize TRPM8, the main somatic innocuous cold sensor. This aforementioned sensitization could allow the receptor to become active at body temperature, so it not only contributes toward thermal hypersensitivity but also is possibly a substrate for ongoing persistent pain.

## Interactions and regulation (reference wiring, genes placed by orthology)
Key: -> activation, -| inhibition, => induced expression, =| repressed expression, --- binding, -+- dissociation, ..> indirect effect, -/- lost interaction, ... state change.
Prostaglandin E2 -> PTGER2/PTGER4
PTGER2/PTGER4 -> GNAS/123803297 [GNAS]
GNAS/123803297 [GNAS] -> ADCY1 group (ADCY1, ADCY2, ADCY3, ADCY4, ADCY5, ADCY6, ADCY7, ADCY8, ADCY9)
ADCY1 group -> 3',5'-Cyclic AMP
3',5'-Cyclic AMP -> PRKACB/PRKACA
PRKACB/PRKACA -> TRPV1 (phosphorylation)
PRKACB/PRKACA -> TRPV4 (indirect effect)
PRKACB/PRKACA -| TRPM8 (indirect effect)
Serotonin -> HTR2B/HTR2A/HTR2C
HTR2B/HTR2A/HTR2C -> GNAQ
GNAQ -> PLA2G4E group (PLA2G4E, PLA2G4D, PLA2G4A, PLA2G4B, PLA2G4F, PLA2G6); PLCB3 group (PLCB3, PLCB1, PLCB4, PLCB2)
PLA2G4E group -> Arachidonate
PLCB3 group -> D-myo-Inositol 1,4,5-trisphosphate; Diacylglycerol
D-myo-Inositol 1,4,5-trisphosphate -> ITPR1/ITPR2/ITPR3
Diacylglycerol -> PRKCE
PRKCE -> PPP1CA group (PPP1CA, PPP1CC, PPP1CB, 123795174 [PPP1C]); TRPV1
PRKCE -> TRPA1 (phosphorylation)
PPP1CA group -| TRPM8 (dephosphorylation)
KNG1 -> BDKRB1/BDKRB2
BDKRB1/BDKRB2 -> GNAQ
PLA2G4E group -> Arachidonate/(5Z,7E,9E,14Z,17Z)-Icosapentaenoate; Lysophospholipid
Arachidonate/(5Z,7E,9E,14Z,17Z)-Icosapentaenoate -| TRPM8
Lysophospholipid -> TRPM8
5,6-EET/8,9-EET -> TRPV4
F2RL1 -> GNAQ
Diacylglycerol -> PRKCA group (PRKCA, PRKCB, PRKCG, PRKCD, PRKCE, PRKCH, PRKCQ)
PRKCA group -> TRPV4 (phosphorylation)
Histamine -> HRH1
HRH1 -> GNAQ
ATP -> P2RY2
P2RY2 -> GNAQ
Calcium cation -> PRKCE; TRPA1
12(S)-HPETE -> TRPV1
H+ -> TRPV1; ASIC1 group (ASIC1, ASIC2, ASIC3, ASIC4, ASIC5)
Calcium cation -> TRPV1; CALM3 group (CALM3, CALM2, CALML6, CALM1, CALML4, CALML3, 123802291 [CALM])
CALM3 group -> CAMK2G group (CAMK2G, CAMK2B, CAMK2D, CAMK2A)
CAMK2G group -> TRPV1 (phosphorylation)
Capsaicin -> TRPV1
12(S)-HPETE/15(S)-HPETE/5(S)-HETE -> TRPV1
Phorbol -> TRPV4
IL1B -> IL1R1/IL1RAP
IL1R1/IL1RAP -> MAP2K3/MAP2K6 (indirect effect)
MAP2K3/MAP2K6 -> MAPK13 group (MAPK13, MAPK14, MAPK12, MAPK11, MAPK10, MAPK9, MAPK8)
MAPK13 group -> TRPV1 (indirect effect)
Resiniferatoxin -> TRPV1
N-Arachidonyldopamine -> TRPV1
Anandamide -> TRPV1
Ethanol -> TRPV1
IGF1 -> TRPV2
(-)-Menthol -> TRPM8
Icilin -> TRPM8
1,8-Cineole -> TRPM8
Cinnamaldehyde -> TRPA1
Allyl isothiocyanate -> TRPA1
Allicin -> TRPA1
NGF -> NTRK1
NTRK1 -> PLCG1/PLCG2; PIK3CD group (PIK3CD, PIK3CA, PIK3CB, PIK3R2, PIK3R3, PIK3R1)
PIK3CD group -> PRKCD
PRKCD -> SRC
SRC -> TRPV1 (phosphorylation)
TRPV1 -> TRPV1 (indirect effect)
PLCG1/PLCG2 -> Diacylglycerol; D-myo-Inositol 1,4,5-trisphosphate
PRKCE -> TRPV1 (phosphorylation)
(+)-Camphor/(-)-Camphor -> TRPV3
2-Aminoethyl diphenylborinate -> TRPV3
Icilin -> TRPA1

## Genes
PLA2G4E (123775802): cytosolic phospholipase A2 epsilon isoform X1 [K16342; EC 3.1.1.4]
IL1R1 (123775960): interleukin-1 receptor type 1 isoform X1 [K04386]
MAPK13 (123776209): mitogen-activated protein kinase 13 [K04441; EC 2.7.11.24]
MAPK14 (123776212): mitogen-activated protein kinase 14 isoform X1 [K04441; EC 2.7.11.24]
PLA2G4D (123776483): cytosolic phospholipase A2 delta [K16342; EC 3.1.1.4]
TRPV1 (123776990): transient receptor potential cation channel subfamily V member 1 isoform X1 [K05222]
TRPV3 (123777030): transient receptor potential cation channel subfamily V member 3 [K04972]
ASIC2 (123777051): acid-sensing ion channel 2 [K04828]
123777781: cytochrome P450 2C41-like [K07413; EC 1.14.14.1]
PLCB3 (123778465): 1-phosphatidylinositol 4,5-bisphosphate phosphodiesterase beta-3 [K05858; EC 3.1.4.11]
PPP1CA (123778467): serine/threonine-protein phosphatase PP1-alpha catalytic subunit [K06269; EC 3.1.3.16]
CALM3 (123778741): calmodulin-3 [K02183]
PRKCB (123778823): protein kinase C beta type isoform X1 [K19662; EC 2.7.11.13]
PIK3CD (123779078): phosphatidylinositol 4,5-bisphosphate 3-kinase catalytic subunit delta isoform isoform X1 [K00922; EC 2.7.1.153]
PPP1CC (123779126): serine/threonine-protein phosphatase PP1-gamma catalytic subunit [K06269; EC 3.1.3.16]
ASIC4 (123779455): acid-sensing ion channel 4 isoform X1 [K04831]
MAP2K3 (123779716): dual specificity mitogen-activated protein kinase kinase 3 [K04432; EC 2.7.12.2]
TRPV2 (123779763): transient receptor potential cation channel subfamily V member 2 isoform X1 [K04971]
PIK3R2 (123779926): phosphatidylinositol 3-kinase regulatory subunit beta [K02649]
PLA2G6 (123780588): 85/88 kDa calcium-independent phospholipase A2 isoform X1 [K16343; EC 3.1.1.4]
IGF1 (123780774): insulin-like growth factor I isoform X1 [K05459]
GNAQ (123781527): guanine nucleotide-binding protein G(q) subunit alpha isoform X1 [K04634]
CAMK2G (123782837): calcium/calmodulin-dependent protein kinase type II subunit gamma isoform X1 [K04515; EC 2.7.11.17]
NTRK1 (123783398): high affinity nerve growth factor receptor isoform X1 [K03176; EC 2.7.10.1]
ADCY9 (123783548): adenylate cyclase type 9 [K08049; EC 4.6.1.1]
123783991: LOW QUALITY PROTEIN: cytochrome P450 2C21-like [K07413; EC 1.14.14.1]
123783992: cytochrome P450 2C21-like [K07413; EC 1.14.14.1]
123783994: cytochrome P450 2C21-like [K07413; EC 1.14.14.1]
PTGER4 (123785506): prostaglandin E2 receptor EP4 subtype [K04261]
PRKCE (123785895): protein kinase C epsilon type [K18050; EC 2.7.11.13]
CALM2 (123785908): calmodulin-2 [K02183]
PIK3CA (123786407): phosphatidylinositol 4,5-bisphosphate 3-kinase catalytic subunit alpha isoform [K00922; EC 2.7.1.153]
PRKCG (123786995): protein kinase C gamma type [K19663; EC 2.7.11.13]
MAPK10 (123788054): mitogen-activated protein kinase 10 isoform X1 [K04440; EC 2.7.11.24]
TRPV4 (123788209): transient receptor potential cation channel subfamily V member 4 isoform X1 [K04973]
PIK3CB (123788422): phosphatidylinositol 4,5-bisphosphate 3-kinase catalytic subunit beta isoform isoform X1 [K00922; EC 2.7.1.153]
ASIC3 (123788777): acid-sensing ion channel 3 isoform X1 [K04830]
CAMK2B (123789460): calcium/calmodulin-dependent protein kinase type II subunit beta isoform X1 [K04515; EC 2.7.11.17]
ADCY1 (123789481): adenylate cyclase type 1 [K08041; EC 4.6.1.1]
HTR2B (123790080): 5-hydroxytryptamine receptor 2B [K04157]
TRPM8 (123790116): transient receptor potential cation channel subfamily M member 8 [K04983]
MAPK9 (123790496): mitogen-activated protein kinase 9 isoform X1 [K04440; EC 2.7.11.24]
ITPR3 (123790908): inositol 1,4,5-trisphosphate receptor type 3 [K04960]
ADCY2 (123791264): adenylate cyclase type 2 isoform X1 [K08042; EC 4.6.1.1]
123791300: cytochrome P450 2C41-like [K07413; EC 1.14.14.1]
PLCG2 (123791349): 1-phosphatidylinositol 4,5-bisphosphate phosphodiesterase gamma-2 isoform X1 [K05859; EC 3.1.4.11]
F2RL1 (123791555): proteinase-activated receptor 2 isoform X1 [K04234]
HTR2A (123791836): 5-hydroxytryptamine receptor 2A [K04157]
ALOX12 (123792172): polyunsaturated fatty acid lipoxygenase ALOX12 [K00458; EC 1.13.11.31]
ASIC5 (123793046): acid-sensing ion channel 5 [K04832]
CAMK2D (123793341): calcium/calmodulin-dependent protein kinase type II subunit delta isoform X1 [K04515; EC 2.7.11.17]
123793725: cytochrome P450 4A6 isoform X1 [K07425; EC 1.14.14.80]
123793728: cytochrome P450 4A6-like isoform X1 [K07425; EC 1.14.14.80]
PIK3R3 (123793748): phosphatidylinositol 3-kinase regulatory subunit gamma isoform X1 [K02649]
ASIC1 (123794755): acid-sensing ion channel 1 isoform X1 [K04829]
ADCY6 (123794794): adenylate cyclase type 6 [K08046; EC 4.6.1.1]
NGF (123794928): beta-nerve growth factor [K02582]
123795174: serine/threonine-protein phosphatase PP1-gamma catalytic subunit [K06269; EC 3.1.3.16]
PRKACB (123795272): cAMP-dependent protein kinase catalytic subunit beta isoform X1 [K04345; EC 2.7.11.11]
CYP2J2 (123795371): cytochrome P450 2J2 [K07418; EC 1.14.14.1, 1.14.14.73, 1.14.14.74, 1.14.14.75]
ADCY4 (123795737): adenylate cyclase type 4 isoform X1 [K08044; EC 4.6.1.1]
CALML6 (123796079): calmodulin-like protein 6 [K02183]
SRC (123796968): proto-oncogene tyrosine-protein kinase Src [K05704; EC 2.7.10.2]
PLCG1 (123796994): 1-phosphatidylinositol 4,5-bisphosphate phosphodiesterase gamma-1 isoform X1 [K01116; EC 3.1.4.11]
HTR2C (123797203): 5-hydroxytryptamine receptor 2C [K04157]
ADCY7 (123798393): adenylate cyclase type 7 isoform X1 [K08047; EC 4.6.1.1]
PRKCD (123798757): protein kinase C delta type [K06068; EC 2.7.11.13]
CALM1 (123798898): calmodulin-1 [K02183]
ITPR1 (123799165): inositol 1,4,5-trisphosphate receptor type 1 isoform X1 [K04958]
HRH1 (123799216): histamine H1 receptor [K04149]
PLCB1 (123799710): 1-phosphatidylinositol 4,5-bisphosphate phosphodiesterase beta-1 isoform X1 [K05858; EC 3.1.4.11]
PLCB4 (123799736): 1-phosphatidylinositol 4,5-bisphosphate phosphodiesterase beta-4 [K05858; EC 3.1.4.11]
IL1B (123799741): interleukin-1 beta [K04519]
PPP1CB (123799882): serine/threonine-protein phosphatase PP1-beta catalytic subunit [K06269; EC 3.1.3.16]
ADCY3 (123799951): adenylate cyclase type 3 [K08043; EC 4.6.1.1]
123800006: cytochrome P450 2C23-like [K07413; EC 1.14.14.1]
PIK3R1 (123800228): phosphatidylinositol 3-kinase regulatory subunit alpha isoform X1 [K02649]
MAPK8 (123800287): mitogen-activated protein kinase 8 isoform X1 [K04440; EC 2.7.11.24]
123800347: cytochrome P450 2C41-like isoform X1 [K07413; EC 1.14.14.1]
TRPA1 (123800478): transient receptor potential cation channel subfamily A member 1 [K04984]
PRKCH (123800656): protein kinase C eta type isoform X1 [K18051; EC 2.7.11.13]
PTGER2 (123800669): prostaglandin E2 receptor EP2 subtype [K04259]
CALML4 (123800842): calmodulin-like protein 4 isoform X1 [K02183]
KNG1 (123801268): kininogen-1 isoform X1 [K03898]
IL1RAP (123801281): interleukin 1 receptor accessory protein [K04723]
PLA2G4A (123801377): cytosolic phospholipase A2 [K16342; EC 3.1.1.4]
ITPR2 (123801684): inositol 1,4,5-trisphosphate receptor type 2 [K04959]
PRKACA (123801768): cAMP-dependent protein kinase catalytic subunit alpha [K04345; EC 2.7.11.11]
ADCY8 (123801897): adenylate cyclase type 8 [K08048; EC 4.6.1.1]
ADCY5 (123802178): adenylate cyclase type 5 [K08045; EC 4.6.1.1]
123802291: calmodulin-like [K02183]
CALML3 (123802321): calmodulin-like protein 3 [K02183]
PRKCQ (123802334): protein kinase C theta type isoform X1 [K18052; EC 2.7.11.13]
PRKCA (123803224): protein kinase C alpha type isoform X1 [K02677; EC 2.7.11.13]
MAP2K6 (123803240): dual specificity mitogen-activated protein kinase kinase 6 isoform X1 [K04433; EC 2.7.12.2]
GNAS (123803290): LOW QUALITY PROTEIN: guanine nucleotide-binding protein G(s) subunit alpha isoforms XLas-like [K04632]
123803297: neuroendocrine secretory protein 55 [K04632]
CAMK2A (123803651): calcium/calmodulin-dependent protein kinase type II subunit alpha isoform X1 [K04515; EC 2.7.11.17]
MAPK12 (123803776): mitogen-activated protein kinase 12 [K04441; EC 2.7.11.24]
MAPK11 (123803793): mitogen-activated protein kinase 11 [K04441; EC 2.7.11.24]
PLA2G4B (123803827): cytosolic phospholipase A2 beta [K16342; EC 3.1.1.4]
PLA2G4F (123803837): cytosolic phospholipase A2 zeta [K16342; EC 3.1.1.4]
BDKRB2 (123803922): B2 bradykinin receptor [K03916]
BDKRB1 (123803924): B1 bradykinin receptor [K03915]
P2RY2 (123804186): P2Y purinoceptor 2 isoform X1 [K04269]
PLCB2 (123804253): 1-phosphatidylinositol 4,5-bisphosphate phosphodiesterase beta-2 isoform X1 [K05858; EC 3.1.4.11]

## Compounds on the reference map, across all species
ATP; Calcium cation; H+; Diacylglycerol; Arachidonate; Histamine; (-)-Menthol; Ethanol; 3',5'-Cyclic AMP; Prostaglandin E2; Serotonin; (+)-Camphor; (-)-Camphor; Cinnamaldehyde; D-myo-Inositol 1,4,5-trisphosphate; Sodium cation; Leukotriene B4; (15S)-15-Hydroxy-5,8,11-cis-13-trans-eicosatetraenoate; 5(S)-HETE; 12(S)-HPETE; 15(S)-HPETE; Lysophospholipid; Capsaicin; Allicin; Phorbol; Resiniferatoxin; 1,8-Cineole; Anandamide; (5Z,7E,9E,14Z,17Z)-Icosapentaenoate; N-Arachidonyldopamine; 5,6-EET; 8,9-EET; Allyl isothiocyanate; Icilin; 2-Aminoethyl diphenylborinate

## Related pathways
Arachidonic acid metabolism; MAPK signaling pathway; Calcium signaling pathway
